Organism: Leuconostoc kimchii IMSNU 11154, genome GCF_000092505.1 (Bacilli); 8 of 12 orthologous groups of one pathway present.

- ribA, GTP cyclohydrolase II (COG0807; EC 3.5.4.25): LKI_RS10460 (WP_013104129.1, 396 aa)
  GTP + 4 H2O = 2,5-diamino-6-hydroxy-4-(5-phosphoribosylamino)-pyrimidine + formate + 2 phosphate + 3 H(+)
- RibD1, Diaminohydroxyphosphoribosylaminopyrimidine deaminase (COG0117; EC 3.5.4.26): LKI_RS10450 (WP_242651973.1, 268 aa), LKI_RS11145 (WP_013104126.1, 82 aa)
  2,5-diamino-6-hydroxy-4-(5-phosphoribosylamino)-pyrimidine + H2O + H(+) = 5-amino-6-(5-phospho-D-ribosylamino)uracil + NH4(+)
- RibD2, 5-amino-6-(5-phosphoribosylamino)uracil reductase (COG1985; EC 1.1.1.193): LKI_RS10450 (WP_242651973.1, 268 aa)
  5-amino-6-(5-phospho-D-ribitylamino)uracil + NADP(+) = 5-amino-6-(5-phospho-D-ribosylamino)uracil + NADPH + H(+)
- RibB, 3,4-dihydroxy-2-butanone 4-phosphate synthase (COG0108; EC 4.1.99.12): LKI_RS10460 (WP_013104129.1, 396 aa)
  D-ribulose 5-phosphate = (2S)-2-hydroxy-3-oxobutyl phosphate + formate + H(+)
- RibE, 6,7-dimethyl-8-ribityllumazine synthase (COG0054; EC 2.5.1.78): LKI_RS10465 (WP_013104130.1, 157 aa)
  (2S)-2-hydroxy-3-oxobutyl phosphate + 5-amino-6-(D-ribitylamino)uracil = 6,7-dimethyl-8-(1-D-ribityl)lumazine + phosphate + 2 H2O + H(+)
- RibC, Riboflavin synthase (COG0307; EC 2.5.1.9): LKI_RS10455 (WP_013104128.1, 196 aa)
  2 6,7-dimethyl-8-(1-D-ribityl)lumazine + H(+) = 5-amino-6-(D-ribitylamino)uracil + riboflavin
- RibF1, FAD synthase (COG0196; EC 2.7.7.2): LKI_RS09630 (WP_013103960.1, 314 aa)
  FMN + ATP + H(+) = FAD + diphosphate
- RibL, FAD synthase (COG0615; EC 2.7.7.2): LKI_RS09405 (WP_013103916.1, 143 aa)
  FMN + ATP + H(+) = FAD + diphosphate
Not found in this genome: gch3 (COG2429), ArfB (COG1402), RibCA (COG1731), RifK (COG1339)

Pathway or system: Riboflavin/FAD biosynthesis.
